Glycolysis in Gossypium hirsutum

Class: Carbohydrate degradation. Proteins placed by automatic annotation (unreviewed entries).

Sub-pathway: D-glyceraldehyde 3-phosphate and glycerone phosphate from D-glucose
Step 1 of 4: hexokinase (EC 2.7.1.1). Genes: LOC107893309 (A0A1U8I693), LOC107901166 (A0A1U8J2W0), LOC107932052 (A0A1U8M1F0), LOC107962718 (A0A1U8PU71)
  a D-hexose + ATP = a D-hexose 6-phosphate + ADP + H(+) [RHEA:22740]
  D-fructose + ATP = D-fructose 6-phosphate + ADP + H(+) [RHEA:16125]
Step 2 of 4: glucose-6-phosphate isomerase (EC 5.3.1.9). Genes: LOC107918028 (A0A1U8KPU1), LOC107922074 (A0A1U8KY82), LOC107943319 (A0A1U8N405), LOC107957810 (A0A1U8PF22)
  alpha-D-glucose 6-phosphate = beta-D-fructose 6-phosphate [RHEA:11816]
Step 3 of 4: diphosphate--fructose-6-phosphate 1-phosphotransferase (EC 2.7.1.90). Genes: B7P005, LOC107910055 (A0A1U8JWZ5), LOC107912636 (A0A1U8K1N1), LOC107935397 (A0A1U8MD44), LOC107941714 (A0A1U8MVB5), LOC107951094 (A0A1U8NR89), LOC107963121 (A0A1U8PVL5)
  beta-D-fructose 6-phosphate + diphosphate = beta-D-fructose 1,6-bisphosphate + phosphate + H(+) [RHEA:13613]
Step 3 of 4: 6-phosphofructokinase (EC 2.7.1.11). Genes: LOC107887310 (A0A1U8HUG0), LOC107894800 (A0A1U8IBC1), LOC107897082 (A0A1U8III4), LOC107901151 (A0A1U8IWM1), LOC107901506 (A0A1U8J324), LOC107905736 (A0A1U8JCB0), LOC107905700 (A0A1U8JGW8), LOC107907166 (A0A1U8JNL2), LOC107913191 (A0A1U8K3S9), LOC107929968 (A0A1U8LR07), LOC107932044 (A0A1U8M1E5), LOC107949993 (A0A1U8NQJ1), LOC107951697 (A0A1U8NTK7), LOC107953618 (A0A1U8P024), LOC107953863 (A0A1U8P0P9), LOC107958729 (A0A1U8PFQ6)
  beta-D-fructose 6-phosphate + ATP = beta-D-fructose 1,6-bisphosphate + ADP + H(+) [RHEA:16109]
Step 4 of 4: fructose-bisphosphate aldolase (EC 4.1.2.13). Genes: A0A088AZU8, LOC107895164 (A0A1U8IJ57), LOC107899428 (A0A1U8IW55), LOC107905363 (A0A1U8JB19), LOC107903807 (A0A1U8JB55), LOC107913529 (A0A1U8K527), LOC107918770 (A0A1U8KN12), LOC107919979 (A0A1U8KR66), LOC107919978 (A0A1U8KVZ7), LOC107926947 (A0A1U8LJM4), LOC107928128 (A0A1U8LMV7), LOC107936535 (A0A1U8MD41), LOC107945811 (A0A1U8N8K7), LOC107948544 (A0A1U8NHN3), LOC107959985 (A0A1U8PMV9)
  beta-D-fructose 1,6-bisphosphate = D-glyceraldehyde 3-phosphate + dihydroxyacetone phosphate [RHEA:14729]

Sub-pathway: pyruvate from D-glyceraldehyde 3-phosphate
Step 3 of 5: phosphoglycerate mutase (2,3-diphosphoglycerate-dependent) (EC 5.4.2.11); phosphoglycerate mutase (2,3-diphosphoglycerate-independent) (EC 5.4.2.12). Genes: LOC107902893 (A0A1U8J2C6), LOC107910752 (A0A1U8JVB8), LOC107915995 (A0A1U8KIY3), LOC107927473 (A0A1U8LKP8), LOC107951353 (A0A1U8NSA4)
  (2R)-2-phosphoglycerate = (2R)-3-phosphoglycerate [RHEA:15901]
Step 5 of 5: pyruvate kinase (EC 2.7.1.40). Genes: PK1 (A0A096ZQK8), A0A193CKI4, A0A193CKI5, A0A193CLH7, LOC107886925 (A0A1U8HKD2), LOC107895506 (A0A1U8IDV2), LOC107894021 (A0A1U8IEF1), LOC107895032 (A0A1U8IH71), LOC107897689 (A0A1U8IKT3), LOC107896315 (A0A1U8IM95), LOC107905347 (A0A1U8JFH9), LOC107905348 (A0A1U8JGQ9), LOC107908997 (A0A1U8JNJ1), LOC107912192 (A0A1U8K443), LOC107914993 (A0A1U8KAQ1), LOC107915772 (A0A1U8KHK5), LOC107918419 (A0A1U8KR37), LOC107924635 (A0A1U8L7S3), LOC107924049 (A0A1U8L9M3), LOC107927086 (A0A1U8LFY8), LOC107929115 (A0A1U8LN42), LOC107928530 (A0A1U8LP77), LOC107940219 (A0A1U8MQM4), LOC107942729 (A0A1U8MYL4), LOC107942814 (A0A1U8N2G9), LOC107945865 (A0A1U8NCE5), LOC107947330 (A0A1U8NHJ3), LOC107947398 (A0A1U8NHU9), LOC107951846 (A0A1U8NU23), LOC107954715 (A0A1U8P427)
  pyruvate + ATP = phosphoenolpyruvate + ADP + H(+) [RHEA:18157]

Not placed at a step:
Other members. Genes: Eno (A8IMB0), LOC107887050 (A0A1U8HRT1), LOC107889104 (A0A1U8HSB5), LOC107891712 (A0A1U8I774), LOC107897355 (A0A1U8IJL9), LOC107905355 (A0A1U8JAZ9), LOC107905797 (A0A1U8JCK6), LOC107908720 (A0A1U8JMH1), LOC107908963 (A0A1U8JSM2), LOC107911217 (A0A1U8JWC8), LOC107910846 (A0A1U8K152), LOC107933168 (A0A1U8M5M2), LOC107935612 (A0A1U8MDV1), LOC107938100 (A0A1U8MII2), LOC107939469 (A0A1U8MNB1), LOC107940701 (A0A1U8MS11), LOC107941374 (A0A1U8MXW3), LOC107945170 (A0A1U8N611), LOC107948223 (A0A1U8NGL2), LOC107949751 (A0A1U8NLV2), LOC107953663 (A0A1U8P078)
